Alpha-ribazole biosynthesis in Limnochorda pilosa

Class: Nucleoside biosynthesis. Proteins placed by automatic annotation (unreviewed entries).

Sub-pathway: alpha-ribazole from 5,6-dimethylbenzimidazole
Step 1 of 2: nicotinate-nucleotide--dimethylbenzimidazole phosphoribosyltransferase (EC 2.4.2.21). Genes: cobT (LIP_3509, A0A0K2SQE3)
  5,6-dimethylbenzimidazole + nicotinate beta-D-ribonucleotide = alpha-ribazole 5'-phosphate + nicotinate + H(+) [RHEA:11196]
